Translation factors in Desulfitobacterium hafniense Y51

Genome GCF_000010045.1 (Clostridia); 12 of 21 orthologous groups present.

- TufA, Translation elongation factor EF-Tu, a GTPase (COG0050): DSY_RS02570 (WP_005810165.1, 400 aa)
- Pth, Peptidyl-tRNA hydrolase (COG0193; EC 3.1.1.29): DSY_RS00975 (WP_005814896.1, 185 aa)
  an N-acyl-L-alpha-aminoacyl-tRNA + H2O = an N-acyl-L-amino acid + a tRNA + H(+)
- PrfA, Protein chain release factor RF1 (COG0216): DSY_RS26205 (WP_026199033.1, 355 aa)
- Efp, Translation elongation factor P (EF-P)/translation initiation factor 5A (eIF-5A) (COG0231): DSY_RS12775 (WP_005810907.1, 185 aa)
- Tsf, Translation elongation factor EF-Ts (COG0264): DSY_RS13680 (WP_011460416.1, 217 aa)
- InfC, Translation initiation factor IF-3 (COG0290): DSY_RS01490 (WP_005808206.1, 191 aa)
- InfA, Translation initiation factor IF-1 (COG0361): DSY_RS02690 (WP_005810121.1, 72 aa)
- FusA, Translation elongation factor EF-G, a GTPase (COG0480): DSY_RS02565 (WP_011459098.1, 692 aa), DSY_RS06050 (WP_005814361.1, 882 aa), DSY_RS09635 (WP_011459896.1, 673 aa)
- InfB, Translation initiation factor IF-2, a GTPase (COG0532): DSY_RS13535 (WP_011460393.1, 971 aa)
- PrfB, Protein chain release factor PrfB (COG1186): DSY_RS25875 (WP_148206757.1, 368 aa)
- SelB, Selenocysteine-specific translation elongation factor SelB (COG3276): DSY_RS16540 (WP_005816415.1, 634 aa)
- PrfC, Peptide chain release factor RF-3 (COG4108): DSY_RS11135 (WP_011460057.1, 529 aa)
Not found in this genome: SUI1 (COG0023), SUI2 (COG1093), GCD2 (COG1184), eRF1 (COG1503), GCD7 (COG1601), TIF6 (COG1976), EFB1 (COG2092), TEF1 (COG5256), GCD11 (COG5257)
